EMBL GEMs Dehalogenimonas formicexedens NSZ 14, a genome-scale metabolic model of Dehalogenimonas formicexedens NSZ 14: subsystems with one or two reactions
The model file names no subsystems; reactions are grouped by the subsystem or pathway that their identifiers have in BiGG, VMH, KEGG or MetaCyc, so a group may be only a fragment of its pathway.

- (R)-3-Hydroxyhexanoyl-[acyl-carrier protein] + CoA ⇌ Acyl carrier protein + (R)-Hydroxyhexanoyl-CoA in the cytosol. 3 Hydroxyacyl ACPCoA Transacylase, no gene assigned.
- 3-Oxohexanoyl-CoA + H+ + NADPH ⇌ NADP+ + (R)-Hydroxyhexanoyl-CoA in the cytosol. 3R  3 Hydroxyacyl CoANADP oxidoreductase (EC 1.1.1.36), no gene assigned.
Subsystem: PHAs Metabolism

- N-Acetyl-D-glucosamine 6-phosphate ⇌ N-Acetyl-D-glucosamine 1-phosphate in the cytosol. Phosphoacetylglucosamine mutase (EC 5.4.2.3), no gene assigned.
Subsystem: Aminosugars metabolism

- (S)-2-Acetolactate + H+ → CO2 + R Acetoin in the cytosol. Acetolactate decarboxylase (EC 4.1.1.5), no gene assigned.
Subsystem: Carbohydrate Metabolism

- Acetyl phosphate + H2O → Acetate + H+ + Phosphate in the cytosol. Acylphosphatase (2) (EC 3.6.1.7), encoded by WP_076005136.1.
Subsystem: Pyruvate Met

- DAMP + DATP ⇌ 2 DADP in the cytosol. Adenylate kinase (d form), encoded by WP_076003377.1.
Subsystem: Nucleotides

- 5-amino-1-(5-phospho-D-ribosyl)imidazole + 2 H+ → 4-Amino-5-hydroxymethyl-2-methylpyrimidine + Glycolaldehyde + Phosphate in the cytosol. 4 amino 5 hydroxymethyl 2 methylpyrimidine synthetase, encoded by WP_076003583.1.
Subsystem: Thiamine metabolism

- 5-amino-1-(5-phospho-D-ribosyl)imidazole + CO2 ⇌ 5-amino-1-(5-phospho-D-ribosyl)imidazole-4-carboxylate + H+ in the cytosol. Phosphoribosylaminoimidazole carboxylase (EC 4.1.1.21), no gene assigned.
Subsystem: IMP Biosynthesis

- 2-Oxoglutarate + L-Alanine ⇌ L-Glutamate + Pyruvate in the cytosol. L-alanine transaminase (EC 2.6.1.2), encoded by WP_076003536.1 or WP_076003917.1.
- 2-Oxoglutarate + L-Aspartate ⇌ L-Glutamate + Oxaloacetate in the cytosol. Aspartate transaminase (EC 2.6.1.1), encoded by WP_076003917.1.
Subsystem: Alanine and Aspartate Metabolism

- ATP + CoA + 4 H+ + Benzoate → AMP + Diphosphate + Benzoyl-CoA in the cytosol. Benzoate CoA ligase (EC 6.2.1.25), no gene assigned.
- CoA + 4 H+ + O-Succinylbenzoyl-CoA ⇌ Succinyl-CoA + Benzoyl-CoA in the cytosol. Benzoylsuccinyl-CoA thiolase, no gene assigned.
Subsystem: Aromatic Compound degradation

- ATP + Deoxyguanosine → ADP + DGMP + H+ in the cytosol. Deoxyguanosine kinase (EC 2.7.1.113, 2.7.1.145, 2.7.1.74), no gene assigned.
- ATP + IDP → ADP + ITP in the cytosol. Nucleoside diphosphate kinase  ATPIDP (EC 2.7.4.6), encoded by WP_076004777.1.
Subsystem: Purine metabolism

- Dihydroneopterin → Glycolaldehyde + 2 Amino 4 hydroxy 6 hydroxymethyl 7 8 dihydropteridine in the cytosol. Dihydroneopterin aldolase, no gene assigned.
- 4-Aminobenzoate + 2 Amino 4 hydroxy 6 hydroxymethyl 7 8 dihydropteridine → Dihydropteroate + H2O in the cytosol. Dihydropteroate synthase, no gene assigned.
Subsystem: Folate biosynthesis

- GTP + 3 H2O → Formate + 2 H+ + Diphosphate + 2 5 Diamino 6 hydroxy 4 5 phosphoribosylamino pyrimidine in the cytosol. GTP cyclohydrolase II, no gene assigned.
- H+ + H2O + 2 5 Diamino 6 hydroxy 4 5 phosphoribosylamino pyrimidine → 5-Amino-6-(5'-phosphoribosylamino)uracil + Ammonium in the cytosol. Diaminohydroxyphosphoribosylaminopyrimidine deaminase, encoded by WP_099092369.1.
Subsystem: Riboflavin metabolism

- Decanoyl-ACP (n-C10:0ACP) + 3 H+ + Malonyl-[acyl-carrier protein] + 2 NADPH → Acyl carrier protein + CO2 + Dodecanoyl-ACP (n-C12:0ACP) + H2O + 2 NADP+ in the cytosol. Fatty acid biosynthesis (n-C12:0), no gene assigned.
Subsystem: Fatty acid synthesis

- CO2 + H+ + Ferredoxin (reduced form 4:2) → Formate + Ferredoxin (oxidized form 4:2) in the cytosol. Formate Dehydrogenase(Ferredoxin dependent), encoded by WP_076004158.1.
Subsystem: Wood Ljungadhl Pathway

- O2 + Ethanesulfonate + Flavin mononucleotide reduced → Acetaldehyde + FMN + H+ + H2O + Sulfite in the cytosol. FMN dependent monooxygenase  ethanesulfonate, no gene assigned.
Subsystem: Phosphate and sulfur

- 2 Fe3+ [extracellular space] + Ubiquinol [cytosol] → 2 Fe2+ [extracellular space] + 2 H+ [extracellular space] + Ubiquinone [cytosol]. Quinon:iron(III) oxidoreductase, no gene assigned.
- 3 H+ [cytosol] + NADH [cytosol] + Ubiquinone [cytosol] → NAD+ [cytosol] + 2 H+ [extracellular space] + Ubiquinol [cytosol]. NADH dehydrogenase, encoded by WP_083635373.1.
Subsystem: Energy Metabolism

- FMN + H+ + NADPH → NADP+ + Flavin mononucleotide reduced in the cytosol. FMN reductase  NADPH dependent, encoded by WP_076004431.1.
Subsystem: Membrane bioenergetics

- D-Galactarate [extracellular space] + H+ [extracellular space] ⇌ D-Galactarate [cytosol] + H+ [cytosol]. D-galactarte transport via proton symport, reversible, encoded by WP_083635295.1.
Subsystem: Putative Transporters

- H2O + Tryptophanyl-beta-D-glucuronide → D-Glucuronate + H+ + L-Tryptophan in the cytosol. Beta-glucuronidase (tryptophanyl), no gene assigned.
- L-Tryptophan + UDP-D-glucuronate ⇌ UDP + Tryptophanyl-beta-D-glucuronide in the cytosol. Glucuronosyltransferase (tryptophanyl), no gene assigned.
Subsystem: Galactose metabolism

- Glycolate + O2 → Glyoxylate + Hydrogen peroxide in the cytosol. Glycolate oxidase (EC 1.1.3.15), no gene assigned.
- Glyoxylate + L-Serine ⇌ Glycine + Hydroxypyruvate in the cytosol. Serine-glyoxilate aminotransferase (EC 2.6.1.45), encoded by WP_076003997.1.
Subsystem: Glyoxylate and dicarboxylate metabolism

- H2O + (R)-S-Lactoylglutathione → Reduced glutathione + H+ + D-Lactate in the cytosol. Hydroxyacylglutathione hydrolase (EC 3.1.2.6), encoded by WP_076005067.1.
- Dihydroxyacetone phosphate → Methylglyoxal + Phosphate in the cytosol. Methylglyoxal synthase (EC 4.2.3.3), encoded by WP_099092375.1 (can also be spontaneous).
Subsystem: Methylglyoxal Metabolism

- (R)-S-Lactoylglutathione ⇌ Reduced glutathione + Methylglyoxal in the cytosol. Glyoxalase I; Ni-dependent (EC 4.4.1.5), no gene assigned.
Subsystem: Calvin cycle/Pentose phosphate pathway

- 2 H+ + NADH + Hydroxylamine → H2O + NAD+ + Ammonium in the cytosol. Hydroxylamine reductase (EC 1.7.99.1), encoded by WP_076005109.1.
Subsystem: Nitrite metabolism

- Hexadecanoate (n-C16:0) [extracellular space] → Hexadecanoate (n-C16:0) [periplasm]. Hexadecanoate transport via facilitated irreversible diffusion (extracellular to periplasm), no gene assigned.
- Tetradecanoate (n-C14:0) [extracellular space] → Tetradecanoate (n-C14:0) [periplasm]. Tetradecanoate transport via facilitated irreversible diffusion (extracellular to periplasm), no gene assigned.
Subsystem: Transport, Outer Membrane

- 2-Hydroxyhepta-2-4-dienedioate ⇌ 2-Oxohept-3-ene-1,7-dioate in the cytosol. 2-hydroxyhepta-2,4-diene-1,7-dioate isomerase, encoded by WP_076004199.1.
Subsystem: Tyrosine metabolism

- Isocitrate + NAD+ ⇌ 2-Oxoglutarate + CO2 + NADH in the cytosol. Isocitrate dehydrogenase (NAD) (EC 1.1.1.41), encoded by WP_076004254.1.
Subsystem: Citrate cycle (TCA cycle)

- Myo-Inositol + NAD+ → H+ + NADH + 2-Inosose in the cytosol. Inositol 2-dehydrogenase (EC 1.1.1.18), encoded by WP_076004722.1.
Subsystem: Central Metabolism

- ATP + 2-Inosose → ADP + Dihydroxyacetone phosphate + 2 H+ + Malonate semialdehyde in the cytosol. Inositol catabolic reactions  lumped, no gene assigned.
Subsystem: Carbohydrates and related molecules

- D-Glucose 6-phosphate → 1D-myo-Inositol 1-phosphate in the cytosol. Myo Inositol 1 phosphate synthase (EC 5.5.1.4), encoded by WP_076004209.1.
Subsystem: Inositol phosphate metabolism

- CoA + Malonate semialdehyde + NAD+ → Acetyl-CoA + CO2 + NADH in the cytosol. Methylmalonate-semialdehyde dehydrogenase (malonic semialdehyde) (EC 1.2.1.27), no gene assigned.
Subsystem: Inositol Metabolism

- NADP+ + 2 Mycothiol (reduced) ⇌ H+ + NADPH + Mycothiol (oxidized - dimer) in the cytosol. MYCTR, encoded by WP_076004206.1.
- Oxidized glutathione + 2 Mycothiol (reduced) ⇌ 2 Reduced glutathione + Mycothiol (oxidized - dimer) in the cytosol. MYCTR2, encoded by WP_076004206.1.
Subsystem: Redox Metabolism

- H+ + Nicotinate + 5-Phospho-alpha-D-ribose 1-diphosphate → Nicotinate D-ribonucleotide + Diphosphate in the cytosol. NAPRTase (EC 2.4.2.11), encoded by WP_076004913.1.
Subsystem: Nicotinate and nicotinamide metabolism

- ATP + H2O → ADP + H+ + Phosphate in the cytosol. Nucleoside-triphosphatase (ATP) (EC 3.6.4.9), encoded by WP_076003340.1 or WP_076004790.1 or WP_076005141.1.
- ATP + H2O → ADP + H+ + Phosphate in the cytosol. ATP maintenance requirement (EC 3.6.1.15, 3.6.1.3, 3.6.1.5), spontaneous (no gene).
Subsystem: Biomass and maintenance functions

- 5 H+ + Nitrite + 2 Ferredoxin (reduced form 4:2) → H2O + 2 Ferredoxin (oxidized form 4:2) + Hydroxylamine in the cytosol. Nitrite Reductase (hydroxylamine forming), no gene assigned.
Subsystem: Nitrate Reduction Pathway

- ATP + Bicarbonate + Pyruvate → ADP + H+ + Oxaloacetate + Phosphate in the cytosol. Pyruvate carboxylase (EC 6.4.1.1), encoded by WP_076003586.1 and WP_076004257.1.
- NAD+ + Dihydrolipoamide → H+ + NADH + Lipoamide in the cytosol. Pyruvate dehydrogenase (dihydrolipoamide dehydrogenase) reversible (EC 1.8.1.4), encoded by WP_076004206.1.
Subsystem: TCA cycle

- H+ + Pyruvate + Lipoamide → CO2 + S-Acetyldihydrolipoamide in the cytosol. Pyruvate dehydrogenase (lipoamide) (EC 1.2.4.1), no gene assigned.
- CoA + S-Acetyldihydrolipoamide ⇌ Acetyl-CoA + Dihydrolipoamide in the cytosol. Pyruvate dehydrogenase (dihydrolipoamide) reversible (EC 2.3.1.12), no gene assigned.
Subsystem: Gluconeogenesis

- H2O + Diphosphate → H+ + 2 Phosphate in the cytosol. Inorganic diphosphatase (EC 3.6.1.1), encoded by WP_076003214.1 or WP_076003767.1 or WP_076004033.1.
- H2O + Inorganic triphosphate → H+ + Phosphate + Diphosphate in the cytosol. Inorganic triphosphatase (EC 3.6.1.25), encoded by WP_076004033.1.
Subsystem: Anaplerotic Reactions

- ATP + Bicarbonate + Propanoyl-CoA → ADP + H+ + (S)-Methylmalonyl-CoA + Phosphate in the cytosol. Propionyl-CoA carboxylase (EC 6.4.1.3), encoded by WP_076004258.1.
Subsystem: Propanoate metabolism

- ATP + 2-(Formamido)-N1-(5-phospho-D-ribosyl)acetamidine → ADP + 5-amino-1-(5-phospho-D-ribosyl)imidazole + H+ + Phosphate in the cytosol. Phosphoribosylaminoimidazole synthetase (EC 6.3.3.1), encoded by WP_076004911.1.
Subsystem: Nucleotides and nucleic acids

- H+ [extracellular space] + D-Sorbitol [extracellular space] → H+ [cytosol] + D-Sorbitol [cytosol]. D sorbitol transport in via proton symport, no gene assigned.
Subsystem: Secondary transporters

- D-Fructose 6-phosphate + UDPglucose → H+ + Sucrose 6-phosphate + UDP in the cytosol. Sucrose phosphate synthase (EC 2.4.1.14), no gene assigned.
Subsystem: Glycogen and sucrose metabolism

- H+ + NADPH + Succinyl-CoA ⇌ CoA + NADP+ + Succinic semialdehyde in the cytosol. Succinyl-coA reductase (NADPH) (EC 1.2.1.76), no gene assigned.
Subsystem: Oxidoreduction of electron transfer metabolites

- Succinate [cytosol] + Fumarate [extracellular space] ⇌ Fumarate [cytosol] + Succinate [extracellular space]. Succinate:fumarate antiporter, no gene assigned.
Subsystem: FUM transport

- ATP [cytosol] + H2O [cytosol] + Sucrose [extracellular space] → ADP [cytosol] + H+ [cytosol] + Phosphate [cytosol] + Sucrose [cytosol]. Sucrose transport in via ABC transport, no gene assigned.
Subsystem: SUC transport

- L-Allo-threonine → Acetaldehyde + Glycine in the cytosol. L-allo-Threonine Aldolase (EC 4.1.2.5), encoded by WP_076003291.1.
- L-Threonine → Acetaldehyde + Glycine in the cytosol. Threonine aldolase (EC 4.1.2.5), encoded by WP_076003291.1.
Subsystem: Glycine, serine, alanine, and threonine metabolism

- 2-Oxoglutarate + L-Tryptophan ⇌ L-Glutamate + Indolepyruvate in the cytosol. Tryptophan transaminase (EC 2.6.1.27), encoded by WP_076003536.1.
Subsystem: Tryptophan metabolism

- H2O + UDP-N-acetyl-D-glucosamine → N-Acetyl-D-mannosamine + H+ + UDP in the cytosol. UDP-N-acetyl-D-glucosamine 2-epimerase (Hydrolysis) (EC 5.1.3.7), encoded by WP_076004727.1.
Subsystem: Aminosugar metabolism